Organism: Mycobacterium arosiense ATCC BAA-1401 = DSM 45069. Proteins placed by automatic annotation (unreviewed entries).

Member: glucose-1-phosphate adenylyltransferase (EC 2.7.7.27). Genes: glgC (BST14_19870, A0A1W9ZAK8)
  alpha-D-glucose 1-phosphate + ATP + H(+) = ADP-alpha-D-glucose + diphosphate [RHEA:12120]
Member: maltokinase (EC 2.7.1.175). Genes: BST14_06435 (A0A1W9ZMR4)
  D-maltose + ATP = alpha-maltose 1-phosphate + ADP + H(+) [RHEA:31915]
Member: starch synthase (maltosyl-transferring) (EC 2.4.99.16). Genes: glgE (BST14_00320, A0A1W9ZTI1)
  alpha-maltose 1-phosphate + [(1->4)-alpha-D-glucosyl](n) = [(1->4)-alpha-D-glucosyl](n+2) + phosphate [RHEA:42692]
Other members. Genes: glgB (BST14_00315, A0A1W9ZT32)

Pathway: glycogen biosynthesis (glycan biosynthesis) in Mycobacterium arosiense ATCC BAA-1401 = DSM 45069.
